A KEGG organism pathway
Organism: Dermochelys coriacea (leatherback sea turtle) (Eukaryotes > Animals > Reptiles > Testudines)
Derived from the reference map by orthology, which does not show that the pathway is active here.

## Reaction sequence 1
(1) alpha-D-Glucose => alpha-D-Glucose 6-phosphate. ATP + alpha-D-Glucose <=> ADP + alpha-D-Glucose 6-phosphate (R01786, EC 2.7.1.1, 2.7.1.2). Catalysed by hexokinase: 119848696, 119858292, HKDC1 (119858293), HK3 (119860045); glucokinase: GCK (119848667). Alternatively: alpha-D-Glucose + ADP <=> alpha-D-Glucose 6-phosphate + AMP (R09085, EC 2.7.1.147). Catalysed by ADP-dependent glucokinase: ADPGK (119862596).
(2) alpha-D-Glucose 6-phosphate <=> D-Fructose 6-phosphate (R13199, EC 5.3.1.9). Catalysed by glucose-6-phosphate isomerase: GPI (119841456).
(3) D-Fructose 6-phosphate => D-Fructose 1,6-bisphosphate. ATP + D-Fructose 6-phosphate <=> ADP + D-Fructose 1,6-bisphosphate (R00756, EC 2.7.1.11). Catalysed by 6-phosphofructokinase 1: PFKM (119845613), PFKP (119850748), PFKL (119861446).
(4) D-Fructose 1,6-bisphosphate <=> Glycerone phosphate + D-Glyceraldehyde 3-phosphate (R01068, EC 4.1.2.13). Catalysed by fructose-bisphosphate aldolase, class I: ALDOC (119844828), ALDOB (119855968), ALDOA (119857940).
(5) Glycerone phosphate <=> D-Glyceraldehyde 3-phosphate. D-Glyceraldehyde 3-phosphate <=> Glycerone phosphate (R01015, EC 5.3.1.1). Catalysed by triosephosphate isomerase (TIM): TPI1 (119863442).
(6) D-Glyceraldehyde 3-phosphate <=> 3-Phospho-D-glyceroyl phosphate. D-Glyceraldehyde 3-phosphate + Orthophosphate + NAD+ <=> 3-Phospho-D-glyceroyl phosphate + NADH + H+ (R01061, EC 1.2.1.12). Catalysed by glyceraldehyde 3-phosphate dehydrogenase (phosphorylating): GAPDH (119847474); glyceraldehyde-3-phosphate dehydrogenase (phosphorylating), spermatogenic: 119847848.
(7) 3-Phospho-D-glyceroyl phosphate <=> 3-Phospho-D-glycerate. ATP + 3-Phospho-D-glycerate <=> ADP + 3-Phospho-D-glyceroyl phosphate (R01512, EC 2.7.2.3). Catalysed by phosphoglycerate kinase: PGK1 (119861792).
(8) 3-Phospho-D-glycerate <=> 2-Phospho-D-glycerate. 2-Phospho-D-glycerate <=> 3-Phospho-D-glycerate (R01518, EC 5.4.2.11). Catalysed by 2,3-bisphosphoglycerate-dependent phosphoglycerate mutase: 119848720, PGAM1 (119858813); bisphosphoglycerate/phosphoglycerate mutase: BPGM (119863402).
(9) 2-Phospho-D-glycerate <=> Phosphoenolpyruvate. 2-Phospho-D-glycerate <=> Phosphoenolpyruvate + H2O (R00658, EC 4.2.1.11). Catalysed by enolase 1/2/3: ENO1 (119844968), ENO3 (119849292), ENO2 (119849879); enolase 4: ENO4 (119858916).
(10) Phosphoenolpyruvate => Pyruvate. ATP + Pyruvate <=> ADP + Phosphoenolpyruvate (R00200, EC 2.7.1.40). Catalysed by pyruvate kinase: PKM (119862308); pyruvate kinase isozymes R/L: PKLR (119847784).

## Reaction sequence 2
(1) Oxaloacetate => Phosphoenolpyruvate. GTP + Oxaloacetate <=> GDP + Phosphoenolpyruvate + CO2 (R00431, EC 4.1.1.32). Catalysed by phosphoenolpyruvate carboxykinase (GTP): PCK1 (119841991). Alternatively: ITP + Oxaloacetate <=> IDP + Phosphoenolpyruvate + CO2 (R00726, EC 4.1.1.32). Catalysed by phosphoenolpyruvate carboxykinase (GTP): PCK1.
(2) Phosphoenolpyruvate <=> 2-Phospho-D-glycerate. Reaction R00658 (ENO1, ENO3, ENO2, ENO4), as in step 9 of reaction sequence 1.
(3) 2-Phospho-D-glycerate <=> 3-Phospho-D-glycerate. Reaction R01518 (119848720, PGAM1, BPGM), as in step 8 of reaction sequence 1.
(4) 3-Phospho-D-glycerate <=> 3-Phospho-D-glyceroyl phosphate. Reaction R01512 (PGK1), as in step 7 of reaction sequence 1.
(5) 3-Phospho-D-glyceroyl phosphate <=> D-Glyceraldehyde 3-phosphate. Reaction R01061 (GAPDH, 119847848), as in step 6 of reaction sequence 1.
(6) D-Glyceraldehyde 3-phosphate <=> Glycerone phosphate. Reaction R01015 (TPI1), as in step 5 of reaction sequence 1.
(7) Glycerone phosphate + D-Glyceraldehyde 3-phosphate <=> D-Fructose 1,6-bisphosphate. Reaction R01068 (ALDOC, ALDOB, ALDOA), as in step 4 of reaction sequence 1.
(8) D-Fructose 1,6-bisphosphate => D-Fructose 6-phosphate. D-Fructose 1,6-bisphosphate + H2O <=> D-Fructose 6-phosphate + Orthophosphate (R00762, EC 3.1.3.11). Catalysed by fructose-1,6-bisphosphatase I: 119856419, FBP1 (119856420).

## Reaction sequence 3
(1) Pyruvate + Thiamin diphosphate => 2-(alpha-Hydroxyethyl)thiamine diphosphate. Pyruvate + Thiamin diphosphate <=> 2-(alpha-Hydroxyethyl)thiamine diphosphate + CO2 (R00014, EC 1.2.4.1). Catalysed by pyruvate dehydrogenase E1 component subunit alpha: PDHA1 (119851271); pyruvate dehydrogenase E1 component subunit beta: PDHB (119859490).
(2) 2-(alpha-Hydroxyethyl)thiamine diphosphate + Enzyme N6-(lipoyl)lysine <=> [Dihydrolipoyllysine-residue acetyltransferase] S-acetyldihydrolipoyllysine + Thiamin diphosphate (R03270, EC 1.2.4.1). Catalysed by pyruvate dehydrogenase E1 component subunit alpha: PDHA1; pyruvate dehydrogenase E1 component subunit beta: PDHB.
(3) [Dihydrolipoyllysine-residue acetyltransferase] S-acetyldihydrolipoyllysine <=> Acetyl-CoA + Enzyme N6-(dihydrolipoyl)lysine. Acetyl-CoA + Enzyme N6-(dihydrolipoyl)lysine <=> CoA + [Dihydrolipoyllysine-residue acetyltransferase] S-acetyldihydrolipoyllysine (R02569, EC 2.3.1.12). Catalysed by pyruvate dehydrogenase E2 component (dihydrolipoyllysine-residue acetyltransferase): DLAT (119846630).
* Alternative to steps 1-3: Pyruvate => Acetyl-CoA. Pyruvate + CoA + NAD+ <=> Acetyl-CoA + CO2 + NADH + H+ (R00209, EC 1.2.1.104). Catalysed by pyruvate dehydrogenase E1 component subunit alpha: PDHA1; pyruvate dehydrogenase E1 component subunit beta: PDHB; dihydrolipoyl dehydrogenase: DLD (119850197); pyruvate dehydrogenase E2 component (dihydrolipoyllysine-residue acetyltransferase): DLAT.
(4) Enzyme N6-(dihydrolipoyl)lysine <=> Enzyme N6-(lipoyl)lysine. Enzyme N6-(dihydrolipoyl)lysine + NAD+ <=> Enzyme N6-(lipoyl)lysine + NADH + H+ (R07618, EC 1.8.1.4). Catalysed by dihydrolipoyl dehydrogenase: DLD.

## Further reactions
* alpha-D-Glucose <=> beta-D-Glucose (R01602, EC 5.1.3.3). Catalysed by aldose 1-epimerase: GALM (119852573).
* beta-D-Glucose => beta-D-Glucose 6-phosphate. ATP + beta-D-Glucose <=> ADP + beta-D-Glucose 6-phosphate (R01600, EC 2.7.1.1, 2.7.1.2). Catalysed by hexokinase: 119848696, 119858292, HKDC1, HK3; glucokinase: GCK.
* beta-D-Glucose <=> beta-D-Glucose 6-phosphate. beta-D-Glucose + ADP <=> beta-D-Glucose 6-phosphate + AMP (R09086, EC 2.7.1.147). Catalysed by ADP-dependent glucokinase: ADPGK.
* alpha-D-Glucose 6-phosphate => alpha-D-Glucose. alpha-D-Glucose 6-phosphate + H2O <=> alpha-D-Glucose + Orthophosphate (R01788, EC 3.1.3.9). Catalysed by glucose-6-phosphatase: 119848915, 119849051, G6PC3 (119849112), G6PC2 (119863388).
* alpha-D-Glucose 6-phosphate <=> beta-D-Glucose 6-phosphate (R02739, EC 5.3.1.9). Catalysed by glucose-6-phosphate isomerase: GPI.
* alpha-D-Glucose 6-phosphate <=> beta-D-Fructose 6-phosphate (R02740, EC 5.3.1.9). Catalysed by glucose-6-phosphate isomerase: GPI.
* 3-Phospho-D-glyceroyl phosphate <=> 2,3-Bisphospho-D-glycerate (R01662, EC 5.4.2.4). Catalysed by bisphosphoglycerate/phosphoglycerate mutase: BPGM.
* 2,3-Bisphospho-D-glycerate <=> 3-Phospho-D-glycerate. 2,3-Bisphospho-D-glycerate + Protein histidine <=> 3-Phospho-D-glycerate + Protein N(tau)-phospho-L-histidine (R01516, EC 5.4.2.11). Catalysed by bisphosphoglycerate/phosphoglycerate mutase: BPGM.
* 2,3-Bisphospho-D-glycerate => 2-Phospho-D-glycerate. 2,3-Bisphospho-D-glycerate + H2O <=> 2-Phospho-D-glycerate + Orthophosphate (R09532, EC 3.1.3.80). Catalysed by multiple inositol-polyphosphate phosphatase / 2,3-bisphosphoglycerate 3-phosphatase: MINPP1 (119859070).
* Acetate => Acetyl-CoA. ATP + Acetate + CoA <=> AMP + Diphosphate + Acetyl-CoA (R00235, EC 6.2.1.1). Catalysed by acetyl-CoA synthetase: ACSS2 (119841841), ACSS1 (119852924), 119856702.
* Acetaldehyde <=> Acetate. Acetaldehyde + NAD+ + H2O <=> Acetate + NADH + H+ (R00710, EC 1.2.1.3). Catalysed by aldehyde dehydrogenase (NAD+): ALDH2 (119843761), ALDH3A2 (119844509), ALDH16A1 (119847241); aldehyde dehydrogenase family 9 member A1: ALDH9A1 (119859999); aldehyde dehydrogenase family 7 member A1: ALDH7A1 (119855754).
* Acetaldehyde <=> Acetate. Acetaldehyde + NADP+ + H2O <=> Acetate + NADPH + H+ (R00711, EC 1.2.1.5). Catalysed by aldehyde dehydrogenase (NAD(P)+): 119857218, ALDH3B1 (119857672).
* (S)-Lactate <=> Pyruvate. (S)-Lactate + NAD+ <=> Pyruvate + NADH + H+ (R00703, EC 1.1.1.27). Catalysed by L-lactate dehydrogenase: LDHB (119845795), LDHA (119856669).
* Ethanol <=> Acetaldehyde. Ethanol + NADP+ <=> Acetaldehyde + NADPH + H+ (R00746, EC 1.1.1.2). Catalysed by alcohol dehydrogenase (NADP+): AKR1A1 (119859971).
* Ethanol <=> Acetaldehyde. Ethanol + NAD+ <=> Acetaldehyde + NADH + H+ (R00754, EC 1.1.1.1). Catalysed by S-(hydroxymethyl)glutathione dehydrogenase / alcohol dehydrogenase: 119854241; alcohol dehydrogenase 1/7: 119854548, 119855224; alcohol dehydrogenase 4: 119854546.
* D-Glucose 1-phosphate <=> alpha-D-Glucose 6-phosphate (R00959, EC 5.4.2.2). Catalysed by phosphoglucomutase: 119859790; phosphoglucomutase / phosphopentomutase: PGM2 (119854641).

Name of this pathway: Glycolysis / Gluconeogenesis - Dermochelys coriacea (leatherback sea turtle)
KEGG pathway dcc00010
Class: Metabolism > Carbohydrate metabolism

## Modules complete in this genome
* Glycolysis, core module involving three-carbon compounds (M00002)
* Gluconeogenesis, oxaloacetate => fructose-6P (M00003)
* Glycolysis (Embden-Meyerhof pathway), glucose => pyruvate (M00001)
* Pyruvate oxidation, pyruvate => acetyl-CoA (M00307)
